EMBL GEMs Gracilibacillus orientalis CGMCC 1 4250: Pyruvate metabolism
Organism: Gracilibacillus orientalis CGMCC 1 4250
6 reactions and 6 genes.
The model file names no subsystems; reactions are grouped by the subsystem or pathway that their identifiers have in BiGG, VMH, KEGG or MetaCyc, so a group may be only a fragment of its pathway.

- Acetate + ATP ⇌ Acetyl phosphate + ADP in the cytosol. Acetate kinase (EC 2.7.2.15), encoded by WP_091484345.1.
- Acetyl-CoA + Phosphate ⇌ Acetyl phosphate + CoA in the cytosol. Phosphotransacetylase (EC 2.3.1.8), encoded by WP_091484609.1.
- Acetate + ATP + CoA → Acetyl-CoA + AMP + Diphosphate in the cytosol. Acetyl-CoA synthetase (EC 6.2.1.1), encoded by WP_091483140.1 or WP_091485544.1.
- Reduced glutathione + D-Lactaldehyde + NAD+ ⇌ H+ + (R)-S-Lactoylglutathione + NADH in the cytosol. D-Lactaldehyde NAD+ oxidoreductase (glutathione-formylating), no gene assigned.
- Acetaldehyde + H+ + NADH → Ethanol + NAD+ in the cytosol. Alcohol dehydrogenase  reverse rxn  acetaldehyde   ethanol (EC 1.1.1.71), encoded by WP_091482202.1.
- Ethanol + NAD+ ⇌ Acetaldehyde + H+ + NADH in the cytosol. Alcohol dehydrogenase (ethanol) (EC 1.1.1.71), encoded by WP_091482202.1 or WP_091484014.1.